Glyoxylate and dicarboxylate metabolism in Rhodococcus rhodnii NBRC 100604
Subsystem of EMBL GEMs Rhodococcus rhodnii NBRC 100604, a genome-scale metabolic model of Rhodococcus rhodnii NBRC 100604. It holds 3 reactions and 3 genes.
The model file names no subsystems; reactions are grouped by the subsystem or pathway that their identifiers have in BiGG, VMH, KEGG or MetaCyc, so a group may be only a fragment of its pathway.

reaction | equation | compartment | EC | gene rule | PMID
GLYCTO1: Glycolate oxidase | Glycolate + O2 → Glyoxylate + Hydrogen peroxide | cytosol | 1.1.3.15 | WP_010839250.1 | -
GLXO1: Glyoxylate oxidase | Glyoxylate + H2O + NAD+ → 2 H+ + NADH + Oxalate | cytosol | - | WP_010840305.1 or WP_040772302.1 | -
SPT_syn: Serine-glyoxilate aminotransferase | Glyoxylate + L-Serine ⇌ Glycine + Hydroxypyruvate | cytosol | 2.6.1.45 | - | -

Genes: WP_010840305.1, WP_040772302.1, WP_010839250.1